One subsystem of EMBL GEMs Collimonas pratensis Ter91, a genome-scale metabolic model of Collimonas pratensis Ter91: 14 reactions and 1 gene.
The model file names no subsystems; reactions are grouped by the subsystem or pathway that their identifiers have in BiGG, VMH, KEGG or MetaCyc, so a group may be only a fragment of its pathway.

1. DPHAPC100
   CoA + C10:0-Medium-chain length Polyhydroxyalkanoate. => (R)-Hydroxydecanoyl-CoA + Medium-chain length Polyhydroxyalkanoate growing.  (cytosol)

2. PHAPC100
   (R)-Hydroxydecanoyl-CoA + Medium-chain length Polyhydroxyalkanoate growing. => CoA + C10:0-Medium-chain length Polyhydroxyalkanoate.  (cytosol)
   Genes: WP_061940045.1

3. PHAPC120
   (R)-3-Hydroxydodecanoyl-CoA + Medium-chain length Polyhydroxyalkanoate growing. => CoA + C12:0-Medium-chain length Polyhydroxyalkanoate.  (cytosol)
   Genes: WP_061940045.1

4. DPHAPC120
   CoA + C12:0-Medium-chain length Polyhydroxyalkanoate. => (R)-3-Hydroxydodecanoyl-CoA + Medium-chain length Polyhydroxyalkanoate growing.  (cytosol)

5. PHAPC121
   (R)-Hydroxydodecanoyl-5-en-CoA + Medium-chain length Polyhydroxyalkanoate growing. => CoA + C12:1-Medium-chain length Polyhydroxyalkanoate.  (cytosol)
   Genes: WP_061940045.1

6. DPHAPC121
   CoA + C12:1-Medium-chain length Polyhydroxyalkanoate. => (R)-Hydroxydodecanoyl-5-en-CoA + Medium-chain length Polyhydroxyalkanoate growing.  (cytosol)

7. PHAPC140
   (R)-3-hydroxytetradecanoyl-coa + Medium-chain length Polyhydroxyalkanoate growing. => CoA + C14:0-Medium-chain length Polyhydroxyalkanoate.  (cytosol)
   Genes: WP_061940045.1

8. DPHAPC140
   CoA + C14:0-Medium-chain length Polyhydroxyalkanoate. => (R)-3-hydroxytetradecanoyl-coa + Medium-chain length Polyhydroxyalkanoate growing.  (cytosol)

9. PHAPC141
   (R)-3-hydroxy-cis-myristol-7-eoyl-CoA + Medium-chain length Polyhydroxyalkanoate growing. => CoA + C14:1-Medium-chain length Polyhydroxyalkanoate.  (cytosol)
   Genes: WP_061940045.1

10. DPHAPC141
   CoA + C14:1-Medium-chain length Polyhydroxyalkanoate. => (R)-3-hydroxy-cis-myristol-7-eoyl-CoA + Medium-chain length Polyhydroxyalkanoate growing.  (cytosol)

11. PHAPC60
   (R)-Hydroxyhexanoyl-CoA + Medium-chain length Polyhydroxyalkanoate growing. => CoA + C6:0-Medium-chain length Polyhydroxyalkanoate  (cytosol)
   Genes: WP_061940045.1

12. DPHAPC60
   CoA + C6:0-Medium-chain length Polyhydroxyalkanoate => (R)-Hydroxyhexanoyl-CoA + Medium-chain length Polyhydroxyalkanoate growing.  (cytosol)

13. PHAPC80
   (R)-Hydroxyoctanoyl-CoA + Medium-chain length Polyhydroxyalkanoate growing. => CoA + C8:0-Medium-chain length Polyhydroxyalkanoate.  (cytosol)
   Genes: WP_061940045.1

14. DPHAPC80
   CoA + C8:0-Medium-chain length Polyhydroxyalkanoate. => (R)-Hydroxyoctanoyl-CoA + Medium-chain length Polyhydroxyalkanoate growing.  (cytosol)

Subsystem: PHAs Metabolism